Organism: Rotaria socialis. Proteins placed by automatic annotation (unreviewed entries).

Other members. Genes: UJA718_LOCUS5382 (A0A818BZS1), UJA718_LOCUS10077 (A0A820SZW6)

Pathway: GMP biosynthesis (purine metabolism) in Rotaria socialis.
